DNA damage response > DNA damage sensing and signalling > DNA damage response regulator (SOG1)
Sequoiadendron giganteum, MapMan bin assignment (PLAZA 5.0)

Identifier: 14.1.2
Parent bin: DNA damage response > DNA damage sensing and signalling

Genes assigned to this bin (1):
- SEGI_32083
